A KEGG organism pathway
Organism: Providencia alcalifaciens (Prokaryotes > Bacteria > Enterobacteria > Providencia)
Projected from a reference pathway through KEGG orthologs, so not all of it need apply to this organism.

Reactions:
7-Methyl-3-oxo-6-octenoyl-CoA => 5-Methylhex-4-enoyl-CoA. 7-Methyl-3-oxo-6-octenoyl-CoA + CoA <=> 5-Methylhex-4-enoyl-CoA + Acetyl-CoA (R08091, EC 2.3.1.16). Catalysed by acetyl-CoA acyltransferase: CO695_01995, fadI (CO695_11505).
(2E)-5-Methylhexa-2,4-dienoyl-CoA => 3-Hydroxy-5-methylhex-4-enoyl-CoA. (2E)-5-Methylhexa-2,4-dienoyl-CoA + H2O <=> 3-Hydroxy-5-methylhex-4-enoyl-CoA (R08093, EC 4.2.1.17). Catalysed by enoyl-CoA hydratase: CO695_03790; 3-hydroxyacyl-CoA dehydrogenase / enoyl-CoA hydratase / 3-hydroxybutyryl-CoA epimerase: CO695_11510; 3-hydroxyacyl-CoA dehydrogenase / enoyl-CoA hydratase / 3-hydroxybutyryl-CoA epimerase / enoyl-CoA isomerase: CO695_01990.
3-Hydroxy-5-methylhex-4-enoyl-CoA => 5-Methyl-3-oxo-4-hexenoyl-CoA. 3-Hydroxy-5-methylhex-4-enoyl-CoA + NAD+ <=> 5-Methyl-3-oxo-4-hexenoyl-CoA + NADH + H+ (R08094, EC 1.1.1.35). Catalysed by 3-hydroxyacyl-CoA dehydrogenase / enoyl-CoA hydratase / 3-hydroxybutyryl-CoA epimerase: CO695_11510; 3-hydroxyacyl-CoA dehydrogenase / enoyl-CoA hydratase / 3-hydroxybutyryl-CoA epimerase / enoyl-CoA isomerase: CO695_01990.
5-Methyl-3-oxo-4-hexenoyl-CoA => 3-Methylcrotonyl-CoA. 5-Methyl-3-oxo-4-hexenoyl-CoA + CoA <=> 3-Methylcrotonyl-CoA + Acetyl-CoA (R08095, EC 2.3.1.16). Catalysed by acetyl-CoA acyltransferase: CO695_01995, fadI.
cis-2-Methyl-5-isopropylhexa-2,5-dienoyl-CoA => 3-Hydroxy-2,6-dimethyl-5-methylene-heptanoyl-CoA. cis-2-Methyl-5-isopropylhexa-2,5-dienoyl-CoA + H2O <=> 3-Hydroxy-2,6-dimethyl-5-methylene-heptanoyl-CoA (R06411, EC 4.2.1.17). Catalysed by enoyl-CoA hydratase: CO695_03790; 3-hydroxyacyl-CoA dehydrogenase / enoyl-CoA hydratase / 3-hydroxybutyryl-CoA epimerase: CO695_11510; 3-hydroxyacyl-CoA dehydrogenase / enoyl-CoA hydratase / 3-hydroxybutyryl-CoA epimerase / enoyl-CoA isomerase: CO695_01990.
trans-2-Methyl-5-isopropylhexa-2,5-dienoyl-CoA => 3-Hydroxy-2,6-dimethyl-5-methylene-heptanoyl-CoA. trans-2-Methyl-5-isopropylhexa-2,5-dienoyl-CoA + H2O <=> 3-Hydroxy-2,6-dimethyl-5-methylene-heptanoyl-CoA (R06412, EC 4.2.1.17). Catalysed by enoyl-CoA hydratase: CO695_03790; 3-hydroxyacyl-CoA dehydrogenase / enoyl-CoA hydratase / 3-hydroxybutyryl-CoA epimerase: CO695_11510; 3-hydroxyacyl-CoA dehydrogenase / enoyl-CoA hydratase / 3-hydroxybutyryl-CoA epimerase / enoyl-CoA isomerase: CO695_01990.

Name of this pathway: Pinene, camphor and geraniol degradation - Providencia alcalifaciens
KEGG pathway pala00907
Class: Metabolism > Metabolism of terpenoids and polyketides
